L-leucine biosynthesis in Trichormus variabilis ATCC 29413

Class: Amino-acid biosynthesis. Proteins placed by automatic annotation (unreviewed entries).

Sub-pathway: L-leucine from 3-methyl-2-oxobutanoate
Step 2 of 4: 3-isopropylmalate dehydratase (EC 4.2.1.33). Genes: Ava_3966 (Q3M615)
  (2R,3S)-3-isopropylmalate = (2S)-2-isopropylmalate [RHEA:32287]
